Molybdopterin biosynthesis in Limnoglobus roseus

Class: Cofactor biosynthesis. Proteins placed by automatic annotation (unreviewed entries).

Member: molybdopterin adenylyltransferase (EC 2.7.7.75). Genes: PX52LOC_00349 (A0A5C1A6N2)
  molybdopterin + ATP + H(+) = adenylyl-molybdopterin + diphosphate [RHEA:31331]
Member: molybdopterin molybdotransferase (EC 2.10.1.1). Genes: PX52LOC_00702 (A0A5C1A9P3)
  adenylyl-molybdopterin + molybdate = Mo-molybdopterin + AMP + H(+) [RHEA:35047]
Member: GTP 3',8-cyclase (EC 4.1.99.22). Genes: moaA (PX52LOC_01793, A0A5C1AAP8)
  GTP + AH2 + S-adenosyl-L-methionine = (8S)-3',8-cyclo-7,8-dihydroguanosine 5'-triphosphate + 5'-deoxyadenosine + L-methionine + A + H(+) [RHEA:49576]
Member: cyclic pyranopterin monophosphate synthase (EC 4.6.1.17). Genes: moaC (PX52LOC_02587, A0A5C1AD03)
  (8S)-3',8-cyclo-7,8-dihydroguanosine 5'-triphosphate = cyclic pyranopterin phosphate + diphosphate [RHEA:49580]
Other members. Genes: moaD (PX52LOC_01363, A0A5C1ABG3)
